Organism: Pseudohalioglobus lutimaris. Proteins placed by automatic annotation (unreviewed entries).

Sub-pathway: glycine from L-serine
Step 1 of 1: glycine hydroxymethyltransferase (EC 2.1.2.1). Genes: glyA (C0039_11580, A0A2N5X2E4)
  (6R)-5,10-methylene-5,6,7,8-tetrahydrofolate + glycine + H2O = (6S)-5,6,7,8-tetrahydrofolate + L-serine [RHEA:15481]

Pathway: glycine biosynthesis (amino-acid biosynthesis) in Pseudohalioglobus lutimaris.
